Halomonas_stevensii_CORRECTED (javiersolerasanchez/TFG_MicrobialCommunity): Xylene degradation
Organism: Vreelandella stevensii
8 reactions.
The model file names no subsystems; reactions are grouped by the subsystem or pathway that their identifiers have in BiGG, VMH, KEGG or MetaCyc, so a group may be only a fragment of its pathway.

1. rxn03742, EC 1.14.15.-
   NADH [cytosol_0] + O2 [cytosol_0] + H+ [cytosol_0] + o-Xylene [cytosol] ⇌ H2O [cytosol_0] + NAD [cytosol_0] + 2-Methylbenzyl alcohol [cytosol]

2. Reaction Added from: gene association: original name:toluene monooxygenase (pWW0) added from:Halomonas_stevensii_SEED_model, EC 1.14.15.-
   NADH [cytosol_0] + O2 [cytosol_0] + H+ [cytosol_0] + m-Xylene [cytosol] ⇌ H2O [cytosol_0] + NAD [cytosol_0] + 3-methylbenzylalcohol [cytosol]

3. Reaction Added from: gene association: original name:2-Hydroxy-3-carboxy-6-oxo-7-methylocta-2,4-dienoate carboxy-lyase added from:Halomonas_stevensii_SEED_model, EC 4.1.1.-
   H+ [cytosol_0] + 2-Hydroxy-3-carboxy-6-oxo-7-methylocta-2,4-dienoate [cytosol] → CO2 [cytosol_0] + 2-Hydroxy-6-oxo-7-methylocta-2,4-dienoate [cytosol]

4. Reaction Added from: gene association: original name:2-Hydroxy-6-oxo-7-methylocta-2,4-dienoate acylhydrolase added from:Halomonas_stevensii_SEED_model, EC 3.7.1.-
   H2O [cytosol_0] + 2-Hydroxy-6-oxo-7-methylocta-2,4-dienoate [cytosol] ⇌ H+ [cytosol_0] + Oxopent-4-enoate [cytosol] + Isobutyrate [cytosol]

5. Reaction Added from: gene association: original name:2-hydroxymuconic semi-aldehyde (m-xylene) added from:Halomonas_stevensii_SEED_model, EC 3.7.1.-
   Acetate [cytosol_0] + H+ [cytosol_0] + Oxopent-4-enoate [cytosol] ⇌ H2O [cytosol_0] + 2-Hydroxy-6-oxo-hept-2,4-dienoate [cytosol]

6. Reaction Added from: gene association: original name:4-hydroxy-2-oxopentanoate aldolase(p-xylene) added from:Halomonas_stevensii_SEED_model, EC 4.1.3.-, 4.1.3.39, 4.1.3.43
   Pyruvate [cytosol_0] + Propanal [cytosol] ⇌ 4-Hydroxy-2-oxohexanoate [cytosol]

7. Reaction Added from: gene association: original name:toluene monooxygenase (pWW0) added from:Halomonas_stevensii_SEED_model, EC 1.14.15.-
   NADH [cytosol_0] + O2 [cytosol_0] + H+ [cytosol_0] + p-Xylene [cytosol] ⇌ H2O [cytosol_0] + NAD [cytosol_0] + 4-Tolylcarbinol [cytosol]

8. Reaction Added from: gene association: original name:methylmalonate-semialdehyde dehydrogenase (propanol) added from:Halomonas_stevensii_SEED_model, EC 1.2.1.-, 1.2.1.87
   NAD [cytosol_0] + CoA [cytosol_0] + Propanal [cytosol] ⇌ NADH [cytosol_0] + H+ [cytosol_0] + Propionyl-CoA [cytosol_0]